Response to heavy metals

Organism: Quercus suber
Source: Plant Reactome R-QSU-9618278; GO: response to abiotic stimulus (GO:0009628)

Inferred computationally, by protein orthology, from the curated rice pathway; names of forms and residue numbers follow that pathway's proteins.

Part of: Responses to stimuli: abiotic stimuli and stresses
Child pathways:
- Arsenic uptake and detoxification
- Response to Aluminum stress

Participating genes (sub-pathways included) (29): LOC111994698, gene-CFP56_13763, gene-CFP56_15696, gene-CFP56_16054, gene-CFP56_17949, gene-CFP56_22592, gene-CFP56_22597, gene-CFP56_25041, gene-CFP56_27997, gene-CFP56_28330, gene-CFP56_29353, gene-CFP56_29354, gene-CFP56_33172, gene-CFP56_38601, gene-CFP56_38603, gene-CFP56_38605, gene-CFP56_42627, gene-CFP56_42981, gene-CFP56_42982, gene-CFP56_42998, gene-CFP56_42999, gene-CFP56_44625, gene-CFP56_44626, gene-CFP56_47031, gene-CFP56_51975, gene-CFP56_56754, gene-CFP56_58660, gene-CFP56_61312, gene-CFP56_62602